Tyrosine, Tryptophan, and Phenylalanine Metabolism in Paraburkholderia sacchari LMG 19450
Subsystem of EMBL GEMs Paraburkholderia sacchari LMG 19450, a genome-scale metabolic model of Paraburkholderia sacchari LMG 19450. It holds 19 reactions and 33 genes.
The model file names no subsystems; reactions are grouped by the subsystem or pathway that their identifiers have in BiGG, VMH, KEGG or MetaCyc, so a group may be only a fragment of its pathway.

reaction | equation | compartment | EC | gene rule | PMID
3-deoxy-D-arabino-heptulosonate 7-phosphate synthetase | D-Erythrose 4-phosphate + H2O + Phosphoenolpyruvate -> 2-Dehydro-3-deoxy-D-arabino-heptonate 7-phosphate + Phosphate | cytosol | 2.5.1.54 | WP_035526822.1 | -
3-dehydroquinate synthase | 2-Dehydro-3-deoxy-D-arabino-heptonate 7-phosphate -> 3-Dehydroquinate + Phosphate | cytosol | 4.2.3.4 | WP_035531677.1 or WP_052148496.1 | -
3-dehydroquinate dehydratase, irreversible | 3-Dehydroquinate -> 3-Dehydroshikimate + H2O | cytosol | 4.2.1.10 | WP_035529556.1 or WP_035532993.1 | -
Shikimate dehydrogenase | 3-Dehydroshikimate + H+ + NADPH <-> NADP+ + Shikimate | cytosol | 1.1.1.282 | WP_035524371.1 or WP_035529558.1 or WP_035533002.1 | -
Shikimate kinase | ATP + Shikimate -> ADP + H+ + Shikimate 5-phosphate | cytosol | 2.7.1.71 | WP_035521303.1 or WP_035531679.1 | -
3-phosphoshikimate 1-carboxyvinyltransferase | Phosphoenolpyruvate + Shikimate 5-phosphate <-> 5-O-(1-Carboxyvinyl)-3-phosphoshikimate + Phosphate | cytosol | 2.5.1.19 | WP_035522464.1 or WP_084225099.1 | -
Chorismate synthase | 5-O-(1-Carboxyvinyl)-3-phosphoshikimate -> Chorismate + Phosphate | cytosol | 4.2.3.5 | WP_035533658.1 | -
Anthranilate synthase | Chorismate + L-Glutamine -> Anthranilate + L-Glutamate + H+ + Pyruvate | cytosol | 4.1.3.27 | WP_035522417.1 or (WP_035531522.1 and WP_035531534.1) | -
Anthranilate phosphoribosyltransferase | Anthranilate + 5-Phospho-alpha-D-ribose 1-diphosphate -> Diphosphate + N-(5-Phospho-D-ribosyl)anthranilate | cytosol | 2.4.2.18 | WP_035523795.1 or WP_035531536.1 | -
Phosphoribosylanthranilate isomerase (irreversible) | N-(5-Phospho-D-ribosyl)anthranilate -> 1-(2-Carboxyphenylamino)-1-deoxy-D-ribulose 5-phosphate | cytosol | 5.3.1.24 | WP_035531302.1 | -
Indole-3-glycerol-phosphate synthase | 1-(2-Carboxyphenylamino)-1-deoxy-D-ribulose 5-phosphate + H+ -> C'-(3-Indolyl)-glycerol 3-phosphate + CO2 + H2O | cytosol | 4.1.1.48 | WP_035531540.1 | -
Tryptophan synthase (indoleglycerol phosphate) | C'-(3-Indolyl)-glycerol 3-phosphate + L-Serine -> Glyceraldehyde 3-phosphate + H2O + L-Tryptophan | cytosol | 4.2.1.20 | WP_035531303.1 and WP_035531305.1 | -
Tryptophan synthase (indoleglycerol phosphate) | C'-(3-Indolyl)-glycerol 3-phosphate -> Glyceraldehyde 3-phosphate + Indole | cytosol | 4.2.1.20 | WP_035531305.1 | -
Tryptophan synthase (indole) | Indole + L-Serine -> H2O + L-Tryptophan | cytosol | 4.2.1.20 | WP_035531303.1 | -
Phenylalanine transaminase | 2-Oxoglutarate + L-Phenylalanine <-> L-Glutamate + Phenylpyruvate | cytosol | 2.6.1.9 | WP_035522461.1 or WP_035522812.1 or WP_035525383.1 or WP_035528904.1 or WP_035529034.1 or WP_035532514.1 or WP_035534434.1 or WP_052148466.1 or WP_084225382.1 | -
Tyrosine transaminase | 2-Oxoglutarate + L-Tyrosine <-> 3-(4-Hydroxyphenyl)pyruvate + L-Glutamate | cytosol | 2.6.1.1, 2.6.1.5, 2.6.1.57 | WP_035522461.1 or WP_035522812.1 or WP_035529034.1 or WP_035532514.1 or WP_035534434.1 or WP_052148466.1 or WP_084225382.1 | -
Chorismate mutase | Chorismate -> Prephenate | cytosol | 5.4.99.5 | WP_035522388.1 or WP_035522458.1 | -
Prephenate dehydrogenase | NAD+ + Prephenate -> 3-(4-Hydroxyphenyl)pyruvate + CO2 + NADH | cytosol | 1.3.1.12 | WP_084225099.1 | -
Prephenate dehydratase | H+ + Prephenate -> CO2 + H2O + Phenylpyruvate | cytosol | 4.2.1.91 | WP_035522458.1 | -

Genes: WP_035523795.1, WP_035531536.1, WP_035522417.1, WP_035531522.1, WP_035531534.1, WP_035522388.1, WP_035522458.1, WP_035533658.1, WP_035526822.1, WP_035531677.1, WP_052148496.1, WP_035529556.1, WP_035532993.1, WP_035531540.1, WP_035522461.1, WP_035522812.1, WP_035525383.1, WP_035528904.1, WP_035529034.1, WP_035532514.1, WP_035534434.1, WP_052148466.1, WP_084225382.1, WP_084225099.1, WP_035531302.1, WP_035522464.1, WP_035524371.1, WP_035529558.1, WP_035533002.1, WP_035521303.1, WP_035531679.1, WP_035531303.1, WP_035531305.1